# Protein modification > phosphorylation > protein aspartate phosphatase superfamily > FCP phosphatase families > subcluster D phosphatase

Organism: Setaria italica
Source: MapMan bin assignment (PLAZA 5.0)

Genes assigned to this bin (1):
- Seita.3G073400

Identifier: 18.4.26.1.2
Parent bin: Protein modification > phosphorylation > protein aspartate phosphatase superfamily > FCP phosphatase families
